A KEGG organism pathway
Organism: Aneurinibacillus soli (Prokaryotes > Bacteria > Bacilli > Aneurinibacillus)
Derived from the reference map by orthology, which does not show that the pathway is active here.

[Reactions]
* 2,5-Dioxopentanoate => 2-Oxoglutarate. 2,5-Dioxopentanoate + NAD+ + H2O <=> 2-Oxoglutarate + NADH + H+ (R11768, EC 1.2.1.-). Catalysed by alpha-ketoglutaric semialdehyde dehydrogenase: aldHT (CB4_03265).
* D-Ribulose 5-phosphate <=> D-Xylulose 5-phosphate (R01529, EC 5.1.3.1). Catalysed by ribulose-phosphate 3-epimerase: rpe (CB4_01717).

This pathway is Pentose and glucuronate interconversions - Aneurinibacillus soli.
KEGG pathway asoc00040
Class: Metabolism > Carbohydrate metabolism
